One subsystem of 1851429.3 (emmamglass/ProbioticsAndWomensHealth), a genome-scale metabolic model of Christensenella intestinihominis: 3 reactions and 5 genes.
The model file names no subsystems; reactions are grouped by the subsystem or pathway that their identifiers have in BiGG, VMH, KEGG or MetaCyc, so a group may be only a fragment of its pathway.
Gene identifiers with a prefix, such as jag:GJA_2345, appear to be sequence matches in KEGG and can belong to other species.

1. R06099, EC 3.2.1.23
   LacCer + H2O <-> alpha-D-Galactose + Glucocerebroside  (cytosol)
   Genes: jag:GJA_2345 or tsa:AciPR4_1526

2. Digalactosylceramide galactohydrolase, EC 3.2.1.22
   Digalactosylceramide + H2O <-> Cerebroside + beta D-Galactose  (cytosol)
   Genes: cmiu:B1H56_13175 or cmiu:B1H56_14130

3. Sulfatide sulfohydrolase, EC 3.1.6.1, 3.1.6.8
   Sulfatide + H2O <-> Sulfate + H+ + Cerebroside  (cytosol)
   Genes: vir:X953_15095

Genes: jag:GJA_2345, tsa:AciPR4_1526, cmiu:B1H56_13175, cmiu:B1H56_14130, vir:X953_15095

Subsystem: Sphingolipid metabolism